beta-Alanine metabolism - Lacimicrobium alkaliphilum
KEGG pathway lal00410
Organism: Lacimicrobium alkaliphilum (Prokaryotes > Bacteria > other Gammaproteobacteria > Lacimicrobium)
The steps and any description are KEGG's general ones. This genome's genes are matched to them by orthology.
Class: Metabolism > Metabolism of other amino acids

[Reactions]
- Propenoyl-CoA <=> 3-Hydroxypropionyl-CoA. 3-Hydroxypropionyl-CoA <=> Propenoyl-CoA + H2O (R03045, EC 4.2.1.17). Catalysed by 3-hydroxyacyl-CoA dehydrogenase / enoyl-CoA hydratase / 3-hydroxybutyryl-CoA epimerase: fadJ (AT746_06300); 3-hydroxyacyl-CoA dehydrogenase / enoyl-CoA hydratase / 3-hydroxybutyryl-CoA epimerase / enoyl-CoA isomerase: fadB (AT746_18385).
- 3-Oxopropanoate => Acetyl-CoA. 3-Oxopropanoate + CoA + NAD+ <=> Acetyl-CoA + CO2 + NADH + H+ (R00705, EC 1.2.1.18, 1.2.1.27). Catalysed by malonate-semialdehyde dehydrogenase (acetylating) / methylmalonate-semialdehyde dehydrogenase: AT746_10145, AT746_04310.
- 3-Oxopropanoate => Acetyl-CoA. 3-Oxopropanoate + CoA + NADP+ <=> Acetyl-CoA + CO2 + NADPH + H+ (R00706, EC 1.2.1.18). Catalysed by malonate-semialdehyde dehydrogenase (acetylating) / methylmalonate-semialdehyde dehydrogenase: AT746_10145, AT746_04310.
- 3-Oxopropanoate <=> beta-Alanine. L-Alanine + 3-Oxopropanoate <=> Pyruvate + beta-Alanine (R00907, EC 2.6.1.18). Catalysed by beta-alanine--pyruvate transaminase: AT746_07125.
- beta-Alanine <=> 3-Oxopropanoate. beta-Alanine + 2-Oxoglutarate <=> 3-Oxopropanoate + L-Glutamate (R00908, EC 2.6.1.19). Catalysed by 4-aminobutyrate aminotransferase / (S)-3-amino-2-methylpropionate transaminase / 5-aminovalerate transaminase: AT746_00700.
- beta-Alanine => Pantothenate. ATP + (R)-Pantoate + beta-Alanine <=> AMP + Diphosphate + Pantothenate (R02473, EC 6.3.2.1). Catalysed by pantoate--beta-alanine ligase: AT746_02315.
- L-Aspartate => beta-Alanine. L-Aspartate <=> beta-Alanine + CO2 (R00489, EC 4.1.1.15). Catalysed by glutamate decarboxylase: AT746_02325.
- 3-Ureidopropionate <=> beta-Alanine. 3-Ureidopropionate + H2O <=> beta-Alanine + CO2 + Ammonia (R00905, EC 3.5.1.6). Catalysed by beta-ureidopropionase / N-carbamoyl-L-amino-acid hydrolase: AT746_14810.
- 3-Aminopropanal => beta-Alanine. 3-Aminopropanal + NAD+ + H2O <=> beta-Alanine + NADH + H+ (R00904, EC 1.2.1.3). Catalysed by aldehyde dehydrogenase (NAD+): AT746_17175.
- 4-Aminobutyraldehyde => 4-Aminobutanoate. 4-Aminobutyraldehyde + NAD+ + H2O <=> 4-Aminobutanoate + NADH + H+ (R02549, EC 1.2.1.3). Catalysed by aldehyde dehydrogenase (NAD+): AT746_17175.
